Oxylipin biosynthesis in Rhododendron williamsianum

Class: Lipid metabolism. Proteins placed by automatic annotation (unreviewed entries).

Other members. Genes: C3L33_14728 (A0A6A4LF95), C3L33_12310 (A0A6A4LH56), C3L33_13889 (A0A6A4LHR2), C3L33_09069 (A0A6A4LIF5), C3L33_09070 (A0A6A4LS50), C3L33_05811 (A0A6A4LYM3), C3L33_05812 (A0A6A4M0T2), C3L33_05810 (A0A6A4M0Y7), C3L33_07226 (A0A6A4M245)
